# Glycolysis / Gluconeogenesis - Mucilaginibacter daejeonensis
KEGG pathway mdj00010
Organism: Mucilaginibacter daejeonensis (Prokaryotes > Bacteria > Bacteroidota > Mucilaginibacter)
The steps and any description are KEGG's general ones. This genome's genes are matched to them by orthology.
Class: Metabolism > Carbohydrate metabolism

Glycolysis is the process of converting glucose into pyruvate and generating small amounts of ATP (energy) and NADH (reducing power). It is a central pathway that produces important precursor metabolites: six-carbon compounds of glucose-6P and fructose-6P and three-carbon compounds of glycerone-P, glyceraldehyde-3P, glycerate-3P, phosphoenolpyruvate, and pyruvate. Acetyl-CoA, another important precursor metabolite, is produced by oxidative decarboxylation of pyruvate. When the enzyme genes of this pathway are examined in completely sequenced genomes, the reaction steps of three-carbon compounds from glycerone-P to pyruvate form a conserved core module, which is found in almost all organisms and which sometimes contains operon structures in bacterial genomes. Gluconeogenesis is a synthesis pathway of glucose from noncarbohydrate precursors. It is essentially a reversal of glycolysis with minor variations of alternative paths.

[Glycolysis, core module involving three-carbon compounds (module M00002, complete in this genome)]
Step 1: Glycerone phosphate <=> D-Glyceraldehyde 3-phosphate. D-Glyceraldehyde 3-phosphate <=> Glycerone phosphate (R01015, EC 5.3.1.1). Catalysed by triosephosphate isomerase (TIM): tpiA (LLH06_12290).
Step 2: D-Glyceraldehyde 3-phosphate <=> 3-Phospho-D-glyceroyl phosphate. D-Glyceraldehyde 3-phosphate + Orthophosphate + NAD+ <=> 3-Phospho-D-glyceroyl phosphate + NADH + H+ (R01061, EC 1.2.1.12). Catalysed by glyceraldehyde 3-phosphate dehydrogenase (phosphorylating): gap (LLH06_04915), gap (LLH06_08155).
Step 3: 3-Phospho-D-glyceroyl phosphate <=> 3-Phospho-D-glycerate. ATP + 3-Phospho-D-glycerate <=> ADP + 3-Phospho-D-glyceroyl phosphate (R01512, EC 2.7.2.3). Catalysed by phosphoglycerate kinase: LLH06_04660.
Step 4: 3-Phospho-D-glycerate <=> 2-Phospho-D-glycerate. 2-Phospho-D-glycerate <=> 3-Phospho-D-glycerate (R01518, EC 5.4.2.11, 5.4.2.12). Catalysed by 2,3-bisphosphoglycerate-dependent phosphoglycerate mutase: gpmA (LLH06_13460); 2,3-bisphosphoglycerate-independent phosphoglycerate mutase: gpmI (LLH06_06955).
Step 5: 2-Phospho-D-glycerate <=> Phosphoenolpyruvate. 2-Phospho-D-glycerate <=> Phosphoenolpyruvate + H2O (R00658, EC 4.2.1.11). Catalysed by enolase 1/2/3: eno (LLH06_12865), eno (LLH06_16875).
Step 6: Phosphoenolpyruvate => Pyruvate. ATP + Pyruvate <=> ADP + Phosphoenolpyruvate (R00200, EC 2.7.1.40). Catalysed by pyruvate kinase: pyk (LLH06_20465).

[Pyruvate oxidation, pyruvate => acetyl-CoA (module M00307, complete in this genome)]
Step 1: Pyruvate + Thiamin diphosphate => 2-(alpha-Hydroxyethyl)thiamine diphosphate. Pyruvate + Thiamin diphosphate <=> 2-(alpha-Hydroxyethyl)thiamine diphosphate + CO2 (R00014, EC 1.2.4.1). Catalysed by pyruvate dehydrogenase E1 component subunit alpha: pdhA (LLH06_19860); pyruvate dehydrogenase E1 component subunit beta: LLH06_02005.
Step 2: 2-(alpha-Hydroxyethyl)thiamine diphosphate + Enzyme N6-(lipoyl)lysine <=> [Dihydrolipoyllysine-residue acetyltransferase] S-acetyldihydrolipoyllysine + Thiamin diphosphate (R03270, EC 1.2.4.1). Catalysed by pyruvate dehydrogenase E1 component subunit alpha: pdhA; pyruvate dehydrogenase E1 component subunit beta: LLH06_02005.
Step 3: [Dihydrolipoyllysine-residue acetyltransferase] S-acetyldihydrolipoyllysine <=> Acetyl-CoA + Enzyme N6-(dihydrolipoyl)lysine. Acetyl-CoA + Enzyme N6-(dihydrolipoyl)lysine <=> CoA + [Dihydrolipoyllysine-residue acetyltransferase] S-acetyldihydrolipoyllysine (R02569, EC 2.3.1.12). Catalysed by pyruvate dehydrogenase E2 component (dihydrolipoyllysine-residue acetyltransferase): LLH06_19855.
Alternative to steps 1-3: Pyruvate => Acetyl-CoA. Pyruvate + CoA + NAD+ <=> Acetyl-CoA + CO2 + NADH + H+ (R00209, EC 1.2.1.104). Catalysed by pyruvate dehydrogenase E1 component subunit alpha: pdhA; pyruvate dehydrogenase E1 component subunit beta: LLH06_02005; dihydrolipoyl dehydrogenase: lpdA (LLH06_02600), lpdA (LLH06_06780); pyruvate dehydrogenase E2 component (dihydrolipoyllysine-residue acetyltransferase): LLH06_19855.
Step 4: Enzyme N6-(dihydrolipoyl)lysine <=> Enzyme N6-(lipoyl)lysine. Enzyme N6-(dihydrolipoyl)lysine + NAD+ <=> Enzyme N6-(lipoyl)lysine + NADH + H+ (R07618, EC 1.8.1.4). Catalysed by dihydrolipoyl dehydrogenase: lpdA.

[Glycolysis (Embden-Meyerhof pathway), glucose => pyruvate (module M00001, partly present)]
Step 1: alpha-D-Glucose => alpha-D-Glucose 6-phosphate. Reaction R01786 or R02189 or R09085. No gene is listed for this step.
Step 2: alpha-D-Glucose 6-phosphate <=> D-Fructose 6-phosphate (R13199, EC 5.3.1.9). Catalysed by glucose-6-phosphate isomerase: pgi (LLH06_03035).
Step 3: D-Fructose 6-phosphate => D-Fructose 1,6-bisphosphate. ATP + D-Fructose 6-phosphate <=> ADP + D-Fructose 1,6-bisphosphate (R00756, EC 2.7.1.11). Catalysed by 6-phosphofructokinase 1: pfkA (LLH06_02955), pfkA (LLH06_04195); 6-phosphofructokinase 2: LLH06_17190.
Step 4: D-Fructose 1,6-bisphosphate <=> Glycerone phosphate + D-Glyceraldehyde 3-phosphate (R01068, EC 4.1.2.13). Catalysed by fructose-bisphosphate aldolase, class II: fbaA (LLH06_14060); fructose-bisphosphate aldolase, class I: LLH06_17195.
Step 5: Glycerone phosphate <=> D-Glyceraldehyde 3-phosphate. Reaction R01015 (tpiA), as in step 1 of module M00002.
Step 6: D-Glyceraldehyde 3-phosphate <=> 3-Phospho-D-glyceroyl phosphate. Reaction R01061 (gap), as in step 2 of module M00002.
Step 7: 3-Phospho-D-glyceroyl phosphate <=> 3-Phospho-D-glycerate. Reaction R01512 (LLH06_04660), as in step 3 of module M00002.
Step 8: 3-Phospho-D-glycerate <=> 2-Phospho-D-glycerate. Reaction R01518 (gpmA, gpmI), as in step 4 of module M00002.
Step 9: 2-Phospho-D-glycerate <=> Phosphoenolpyruvate. Reaction R00658 (eno), as in step 5 of module M00002.
Step 10: Phosphoenolpyruvate => Pyruvate. Reaction R00200 (pyk), as in step 6 of module M00002.

[Further reactions]
D-Fructose 1,6-bisphosphate => D-Fructose 6-phosphate. D-Fructose 1,6-bisphosphate + H2O <=> D-Fructose 6-phosphate + Orthophosphate (R00762, EC 3.1.3.11). Catalysed by fructose-1,6-bisphosphatase I: fbp (LLH06_16205).
alpha-D-Glucose <=> beta-D-Glucose (R01602, EC 5.1.3.3). Catalysed by aldose 1-epimerase: LLH06_13525, LLH06_16060.
alpha-D-Glucose 6-phosphate <=> beta-D-Glucose 6-phosphate (R02739, EC 5.3.1.9). Catalysed by glucose-6-phosphate isomerase: pgi.
alpha-D-Glucose 6-phosphate <=> beta-D-Fructose 6-phosphate (R02740, EC 5.3.1.9). Catalysed by glucose-6-phosphate isomerase: pgi.
D-Glyceraldehyde 3-phosphate => 3-Phospho-D-glycerate. D-Glyceraldehyde 3-phosphate + NADP+ + H2O <=> 3-Phospho-D-glycerate + NADPH + H+ (R01058, EC 1.2.1.9). Catalysed by glyceraldehyde-3-phosphate dehydrogenase (NADP+): LLH06_01665.
Acetate => Acetyl-CoA. ATP + Acetate + CoA <=> AMP + Diphosphate + Acetyl-CoA (R00235, EC 6.2.1.1). Catalysed by acetyl-CoA synthetase: acs (LLH06_02355).
Ethanol <=> Acetaldehyde. Ethanol + NADP+ <=> Acetaldehyde + NADPH + H+ (R00746, EC 1.1.1.2). Catalysed by alcohol dehydrogenase (NADP+): LLH06_03985.
Ethanol <=> Acetaldehyde. Ethanol + NAD+ <=> Acetaldehyde + NADH + H+ (R00754, EC 1.1.1.1). Catalysed by S-(hydroxymethyl)glutathione dehydrogenase / alcohol dehydrogenase: LLH06_07330.
D-Glucose 1-phosphate => alpha-D-Glucose. D-Glucose 1-phosphate + H2O <=> alpha-D-Glucose + Orthophosphate (R00947, EC 3.1.3.10). Catalysed by glucose-1-phosphatase: LLH06_08065.
D-Glucose 1-phosphate <=> alpha-D-Glucose 6-phosphate (R00959, EC 5.4.2.2). Catalysed by phosphoglucomutase: LLH06_01235.

[Compounds on the reference map, across all species]
Pyruvate; Acetyl-CoA; D-Glucose; Acetate; Oxaloacetate; Thiamin diphosphate; Phosphoenolpyruvate; Acetaldehyde; D-Fructose 6-phosphate; D-Glucose 1-phosphate; Glycerone phosphate; D-Glyceraldehyde 3-phosphate; (S)-Lactate; 3-Phospho-D-glycerate; beta-D-Glucose; 3-Phospho-D-glyceroyl phosphate; alpha-D-Glucose; D-Fructose 1,6-bisphosphate; Ethanol; 2-Phospho-D-glycerate; alpha-D-Glucose 6-phosphate; 2,3-Bisphospho-D-glycerate; beta-D-Glucose 6-phosphate; Salicin; 2-(alpha-Hydroxyethyl)thiamine diphosphate; Arbutin; Arbutin 6-phosphate; Salicin 6-phosphate; Enzyme N6-(lipoyl)lysine; Enzyme N6-(dihydrolipoyl)lysine; [Dihydrolipoyllysine-residue acetyltransferase] S-acetyldihydrolipoyllysine

[Modules complete in this genome]
Glycolysis, core module involving three-carbon compounds (M00002)
Pyruvate oxidation, pyruvate => acetyl-CoA (M00307)

[Related pathways]
Citrate cycle (TCA cycle); Pentose phosphate pathway; Starch and sucrose metabolism; Pyruvate metabolism; Propanoate metabolism
